One subsystem of ecModel (Yeast-Species-GEMs, ec_Naumovozyma_castellii_GEM), a genome-scale metabolic model of Naumovozyma castellii: 475 reactions and 28 genes (part 2 of 4).

reaction | equation | compartment | EC | gene rule | PMID
PC (1-18:0, 2-18:1) diacylglycerol (1-18:0, 2-16:1) acyltransferase, ER membrane (reversible) | triglyceride (1-18:0, 2-16:1, 3-18:1) + 1-acylglycerophosphocholine (18:0) -> diglyceride (1-18:0, 2-16:1) + phosphatidylcholine (1-18:0, 2-18:1) | endoplasmic reticulum membrane | 2.3.1.158 | LRO1 | -
PC (1-18:1, 2-16:1) diacylglycerol (1-18:0, 2-16:1) acyltransferase, ER membrane | diglyceride (1-18:0, 2-16:1) + phosphatidylcholine (1-18:1, 2-16:1) -> triglyceride (1-18:0, 2-16:1, 3-16:1) + 1-acylglycerophosphocholine (18:1) | endoplasmic reticulum membrane | 2.3.1.158 | LRO1 | -
PC (1-18:1, 2-18:1) diacylglycerol (1-18:0, 2-16:1) acyltransferase, ER membrane (reversible) | triglyceride (1-18:0, 2-16:1, 3-18:1) + 1-acylglycerophosphocholine (18:1) -> diglyceride (1-18:0, 2-16:1) + phosphatidylcholine (1-18:1, 2-18:1) | endoplasmic reticulum membrane | 2.3.1.158 | LRO1 | -
PC (1-16:0, 2-18:1) diacylglycerol (1-18:0, 2-16:1) acyltransferase, ER membrane | diglyceride (1-18:0, 2-16:1) + phosphatidylcholine (1-16:0, 2-18:1) -> triglyceride (1-18:0, 2-16:1, 3-18:1) + 1-acylglycerophosphocholine (16:0) | endoplasmic reticulum membrane | 2.3.1.158 | LRO1 | -
PC (1-16:1, 2-18:1) diacylglycerol (1-18:0, 2-16:1) acyltransferase, ER membrane (reversible) | triglyceride (1-18:0, 2-16:1, 3-18:1) + 1-acylglycerophosphocholine (16:1) -> diglyceride (1-18:0, 2-16:1) + phosphatidylcholine (1-16:1, 2-18:1) | endoplasmic reticulum membrane | 2.3.1.158 | LRO1 | -
PC (1-16:1, 2-18:1) diacylglycerol (1-18:0, 2-16:1) acyltransferase, ER membrane | diglyceride (1-18:0, 2-16:1) + phosphatidylcholine (1-16:1, 2-18:1) -> triglyceride (1-18:0, 2-16:1, 3-18:1) + 1-acylglycerophosphocholine (16:1) | endoplasmic reticulum membrane | 2.3.1.158 | LRO1 | -
PC (1-16:1, 2-16:1) diacylglycerol (1-18:1, 2-16:1) acyltransferase, ER membrane (reversible) | triglyceride (1-18:1, 2-16:1, 3-16:1) + 1-acylglycerophosphocholine (16:1) -> diglyceride (1-18:1, 2-16:1) + phosphatidylcholine (1-16:1, 2-16:1) | endoplasmic reticulum membrane | 2.3.1.158 | LRO1 | -
diacylglycerol acyltransferase (1-18:1, 2-16:1, 3-16:0), ER membrane | palmitoyl-CoA + diglyceride (1-18:1, 2-16:1) -> CoA + triglyceride (1-18:1, 2-16:1, 3-16:0) | endoplasmic reticulum membrane | 2.3.1.20, 2.3.1.22, 2.3.1.26 | ARE1 or ARE2 or DGA1 | -
diacylglycerol acyltransferase (1-18:1, 2-16:1, 3-16:1), ER membrane | palmitoleoyl-CoA(4-) + diglyceride (1-18:1, 2-16:1) -> CoA + triglyceride (1-18:1, 2-16:1, 3-16:1) | endoplasmic reticulum membrane | 2.3.1.20, 2.3.1.22, 2.3.1.26 | ARE1 or ARE2 or DGA1 | -
PE (1-16:0, 2-16:1) diacylglycerol (1-18:1, 2-16:1) acyltransferase, ER membrane (reversible) | triglyceride (1-18:1, 2-16:1, 3-16:1) + 1-acylglycerophosphoethanolamine (16:0) -> diglyceride (1-18:1, 2-16:1) + phosphatidylethanolamine (1-16:0, 2-16:1) | endoplasmic reticulum membrane | 2.3.1.158 | LRO1 | -
diacylglycerol acyltransferase (1-18:1, 2-16:1, 3-18:0), ER membrane | stearoyl-CoA + diglyceride (1-18:1, 2-16:1) -> CoA + triglyceride (1-18:1, 2-16:1, 3-18:0) | endoplasmic reticulum membrane | 2.3.1.20, 2.3.1.22, 2.3.1.26 | ARE1 or ARE2 or DGA1 | -
diacylglycerol acyltransferase (1-18:1, 2-16:1, 3-18:1), ER membrane | oleoyl-CoA + diglyceride (1-18:1, 2-16:1) -> CoA + triglyceride (1-18:1, 2-16:1, 3-18:1) | endoplasmic reticulum membrane | 2.3.1.20, 2.3.1.22, 2.3.1.26 | ARE1 or ARE2 or DGA1 | -
PE (1-16:0, 2-18:1) diacylglycerol (1-18:1, 2-16:1) acyltransferase, ER membrane (reversible) | triglyceride (1-18:1, 2-16:1, 3-18:1) + 1-acylglycerophosphoethanolamine (16:0) -> diglyceride (1-18:1, 2-16:1) + phosphatidylethanolamine (1-16:0, 2-18:1) | endoplasmic reticulum membrane | 2.3.1.158 | LRO1 | -
PE (1-16:0, 2-16:1) diacylglycerol (1-18:1, 2-16:1) acyltransferase, ER membrane | diglyceride (1-18:1, 2-16:1) + phosphatidylethanolamine (1-16:0, 2-16:1) -> triglyceride (1-18:1, 2-16:1, 3-16:1) + 1-acylglycerophosphoethanolamine (16:0) | endoplasmic reticulum membrane | 2.3.1.158 | LRO1 | -
PE (1-16:1, 2-16:1) diacylglycerol (1-18:1, 2-16:1) acyltransferase, ER membrane (reversible) | triglyceride (1-18:1, 2-16:1, 3-16:1) + 1-acylglycerophosphoethanolamine (16:1) -> diglyceride (1-18:1, 2-16:1) + phosphatidylethanolamine (1-16:1, 2-16:1) | endoplasmic reticulum membrane | 2.3.1.158 | LRO1 | -
PE (1-16:1, 2-16:1) diacylglycerol (1-18:1, 2-16:1) acyltransferase, ER membrane | diglyceride (1-18:1, 2-16:1) + phosphatidylethanolamine (1-16:1, 2-16:1) -> triglyceride (1-18:1, 2-16:1, 3-16:1) + 1-acylglycerophosphoethanolamine (16:1) | endoplasmic reticulum membrane | 2.3.1.158 | LRO1 | -
PE (1-18:0, 2-16:1) diacylglycerol (1-18:1, 2-16:1) acyltransferase, ER membrane (reversible) | triglyceride (1-18:1, 2-16:1, 3-16:1) + 1-acylglycerophosphoethanolamine (18:0) -> diglyceride (1-18:1, 2-16:1) + phosphatidylethanolamine (1-18:0, 2-16:1) | endoplasmic reticulum membrane | 2.3.1.158 | LRO1 | -
PE (1-18:0, 2-16:1) diacylglycerol (1-18:1, 2-16:1) acyltransferase, ER membrane | diglyceride (1-18:1, 2-16:1) + phosphatidylethanolamine (1-18:0, 2-16:1) -> triglyceride (1-18:1, 2-16:1, 3-16:1) + 1-acylglycerophosphoethanolamine (18:0) | endoplasmic reticulum membrane | 2.3.1.158 | LRO1 | -
PE (1-18:1, 2-16:1) diacylglycerol (1-18:1, 2-16:1) acyltransferase, ER membrane (reversible) | triglyceride (1-18:1, 2-16:1, 3-16:1) + 1-acylglycerophosphoethanolamine (18:1) -> diglyceride (1-18:1, 2-16:1) + phosphatidylethanolamine (1-18:1, 2-16:1) | endoplasmic reticulum membrane | 2.3.1.158 | LRO1 | -
PE (1-18:1, 2-16:1) diacylglycerol (1-18:1, 2-16:1) acyltransferase, ER membrane | diglyceride (1-18:1, 2-16:1) + phosphatidylethanolamine (1-18:1, 2-16:1) -> triglyceride (1-18:1, 2-16:1, 3-16:1) + 1-acylglycerophosphoethanolamine (18:1) | endoplasmic reticulum membrane | 2.3.1.158 | LRO1 | -
PC (1-16:0, 2-16:1) diacylglycerol (1-18:1, 2-16:1) acyltransferase, ER membrane (reversible) | triglyceride (1-18:1, 2-16:1, 3-16:1) + 1-acylglycerophosphocholine (16:0) -> diglyceride (1-18:1, 2-16:1) + phosphatidylcholine (1-16:0, 2-16:1) | endoplasmic reticulum membrane | 2.3.1.158 | LRO1 | -
PE (1-16:0, 2-18:1) diacylglycerol (1-18:1, 2-16:1) acyltransferase, ER membrane | diglyceride (1-18:1, 2-16:1) + phosphatidylethanolamine (1-16:0, 2-18:1) -> triglyceride (1-18:1, 2-16:1, 3-18:1) + 1-acylglycerophosphoethanolamine (16:0) | endoplasmic reticulum membrane | 2.3.1.158 | LRO1 | -
PE (1-16:1, 2-18:1) diacylglycerol (1-18:1, 2-16:1) acyltransferase, ER membrane (reversible) | triglyceride (1-18:1, 2-16:1, 3-18:1) + 1-acylglycerophosphoethanolamine (16:1) -> diglyceride (1-18:1, 2-16:1) + phosphatidylethanolamine (1-16:1, 2-18:1) | endoplasmic reticulum membrane | 2.3.1.158 | LRO1 | -
PE (1-16:1, 2-18:1) diacylglycerol (1-18:1, 2-16:1) acyltransferase, ER membrane | diglyceride (1-18:1, 2-16:1) + phosphatidylethanolamine (1-16:1, 2-18:1) -> triglyceride (1-18:1, 2-16:1, 3-18:1) + 1-acylglycerophosphoethanolamine (16:1) | endoplasmic reticulum membrane | 2.3.1.158 | LRO1 | -
PE (1-18:0, 2-18:1) diacylglycerol (1-18:1, 2-16:1) acyltransferase, ER membrane (reversible) | triglyceride (1-18:1, 2-16:1, 3-18:1) + 1-acylglycerophosphoethanolamine (18:0) -> diglyceride (1-18:1, 2-16:1) + phosphatidylethanolamine (1-18:0, 2-18:1) | endoplasmic reticulum membrane | 2.3.1.158 | LRO1 | -
PE (1-18:0, 2-18:1) diacylglycerol (1-18:1, 2-16:1) acyltransferase, ER membrane | diglyceride (1-18:1, 2-16:1) + phosphatidylethanolamine (1-18:0, 2-18:1) -> triglyceride (1-18:1, 2-16:1, 3-18:1) + 1-acylglycerophosphoethanolamine (18:0) | endoplasmic reticulum membrane | 2.3.1.158 | LRO1 | -
PE (1-18:1, 2-18:1) diacylglycerol (1-18:1, 2-16:1) acyltransferase, ER membrane (reversible) | triglyceride (1-18:1, 2-16:1, 3-18:1) + 1-acylglycerophosphoethanolamine (18:1) -> diglyceride (1-18:1, 2-16:1) + phosphatidylethanolamine (1-18:1, 2-18:1) | endoplasmic reticulum membrane | 2.3.1.158 | LRO1 | -
PE (1-18:1, 2-18:1) diacylglycerol (1-18:1, 2-16:1) acyltransferase, ER membrane | diglyceride (1-18:1, 2-16:1) + phosphatidylethanolamine (1-18:1, 2-18:1) -> triglyceride (1-18:1, 2-16:1, 3-18:1) + 1-acylglycerophosphoethanolamine (18:1) | endoplasmic reticulum membrane | 2.3.1.158 | LRO1 | -
PC (1-16:0, 2-18:1) diacylglycerol (1-18:1, 2-16:1) acyltransferase, ER membrane (reversible) | triglyceride (1-18:1, 2-16:1, 3-18:1) + 1-acylglycerophosphocholine (16:0) -> diglyceride (1-18:1, 2-16:1) + phosphatidylcholine (1-16:0, 2-18:1) | endoplasmic reticulum membrane | 2.3.1.158 | LRO1 | -
PC (1-16:0, 2-16:1) diacylglycerol (1-18:1, 2-16:1) acyltransferase, ER membrane | diglyceride (1-18:1, 2-16:1) + phosphatidylcholine (1-16:0, 2-16:1) -> triglyceride (1-18:1, 2-16:1, 3-16:1) + 1-acylglycerophosphocholine (16:0) | endoplasmic reticulum membrane | 2.3.1.158 | LRO1 | -
PC (1-18:0, 2-16:1) diacylglycerol (1-18:1, 2-16:1) acyltransferase, ER membrane (reversible) | triglyceride (1-18:1, 2-16:1, 3-16:1) + 1-acylglycerophosphocholine (18:0) -> diglyceride (1-18:1, 2-16:1) + phosphatidylcholine (1-18:0, 2-16:1) | endoplasmic reticulum membrane | 2.3.1.158 | LRO1 | -
PC (1-16:1, 2-16:1) diacylglycerol (1-18:1, 2-16:1) acyltransferase, ER membrane | diglyceride (1-18:1, 2-16:1) + phosphatidylcholine (1-16:1, 2-16:1) -> triglyceride (1-18:1, 2-16:1, 3-16:1) + 1-acylglycerophosphocholine (16:1) | endoplasmic reticulum membrane | 2.3.1.158 | LRO1 | -
PC (1-18:1, 2-16:1) diacylglycerol (1-18:1, 2-16:1) acyltransferase, ER membrane (reversible) | triglyceride (1-18:1, 2-16:1, 3-16:1) + 1-acylglycerophosphocholine (18:1) -> diglyceride (1-18:1, 2-16:1) + phosphatidylcholine (1-18:1, 2-16:1) | endoplasmic reticulum membrane | 2.3.1.158 | LRO1 | -
PC (1-18:0, 2-16:1) diacylglycerol (1-18:1, 2-16:1) acyltransferase, ER membrane | diglyceride (1-18:1, 2-16:1) + phosphatidylcholine (1-18:0, 2-16:1) -> triglyceride (1-18:1, 2-16:1, 3-16:1) + 1-acylglycerophosphocholine (18:0) | endoplasmic reticulum membrane | 2.3.1.158 | LRO1 | -
PC (1-18:0, 2-18:1) diacylglycerol (1-18:1, 2-16:1) acyltransferase, ER membrane (reversible) | triglyceride (1-18:1, 2-16:1, 3-18:1) + 1-acylglycerophosphocholine (18:0) -> diglyceride (1-18:1, 2-16:1) + phosphatidylcholine (1-18:0, 2-18:1) | endoplasmic reticulum membrane | 2.3.1.158 | LRO1 | -
PC (1-18:1, 2-16:1) diacylglycerol (1-18:1, 2-16:1) acyltransferase, ER membrane | diglyceride (1-18:1, 2-16:1) + phosphatidylcholine (1-18:1, 2-16:1) -> triglyceride (1-18:1, 2-16:1, 3-16:1) + 1-acylglycerophosphocholine (18:1) | endoplasmic reticulum membrane | 2.3.1.158 | LRO1 | -
PC (1-18:1, 2-18:1) diacylglycerol (1-18:1, 2-16:1) acyltransferase, ER membrane (reversible) | triglyceride (1-18:1, 2-16:1, 3-18:1) + 1-acylglycerophosphocholine (18:1) -> diglyceride (1-18:1, 2-16:1) + phosphatidylcholine (1-18:1, 2-18:1) | endoplasmic reticulum membrane | 2.3.1.158 | LRO1 | -
PC (1-16:0, 2-18:1) diacylglycerol (1-18:1, 2-16:1) acyltransferase, ER membrane | diglyceride (1-18:1, 2-16:1) + phosphatidylcholine (1-16:0, 2-18:1) -> triglyceride (1-18:1, 2-16:1, 3-18:1) + 1-acylglycerophosphocholine (16:0) | endoplasmic reticulum membrane | 2.3.1.158 | LRO1 | -
PC (1-16:1, 2-18:1) diacylglycerol (1-18:1, 2-16:1) acyltransferase, ER membrane (reversible) | triglyceride (1-18:1, 2-16:1, 3-18:1) + 1-acylglycerophosphocholine (16:1) -> diglyceride (1-18:1, 2-16:1) + phosphatidylcholine (1-16:1, 2-18:1) | endoplasmic reticulum membrane | 2.3.1.158 | LRO1 | -
PC (1-16:1, 2-18:1) diacylglycerol (1-18:1, 2-16:1) acyltransferase, ER membrane | diglyceride (1-18:1, 2-16:1) + phosphatidylcholine (1-16:1, 2-18:1) -> triglyceride (1-18:1, 2-16:1, 3-18:1) + 1-acylglycerophosphocholine (16:1) | endoplasmic reticulum membrane | 2.3.1.158 | LRO1 | -
PC (1-16:1, 2-16:1) diacylglycerol (1-16:0, 2-18:1) acyltransferase, ER membrane (reversible) | triglyceride (1-16:0, 2-18:1, 3-16:1) + 1-acylglycerophosphocholine (16:1) -> diglyceride (1-16:0, 2-18:1) + phosphatidylcholine (1-16:1, 2-16:1) | endoplasmic reticulum membrane | 2.3.1.158 | LRO1 | -
diacylglycerol acyltransferase (1-16:0, 2-18:1, 3-16:0), ER membrane | palmitoyl-CoA + diglyceride (1-16:0, 2-18:1) -> CoA + triglyceride (1-16:0, 2-18:1, 3-16:0) | endoplasmic reticulum membrane | 2.3.1.20, 2.3.1.22, 2.3.1.26 | ARE1 or ARE2 or DGA1 | -
diacylglycerol acyltransferase (1-16:0, 2-18:1, 3-16:1), ER membrane | palmitoleoyl-CoA(4-) + diglyceride (1-16:0, 2-18:1) -> CoA + triglyceride (1-16:0, 2-18:1, 3-16:1) | endoplasmic reticulum membrane | 2.3.1.20, 2.3.1.22, 2.3.1.26 | ARE1 or ARE2 or DGA1 | -
PE (1-16:0, 2-16:1) diacylglycerol (1-16:0, 2-18:1) acyltransferase, ER membrane (reversible) | triglyceride (1-16:0, 2-18:1, 3-16:1) + 1-acylglycerophosphoethanolamine (16:0) -> diglyceride (1-16:0, 2-18:1) + phosphatidylethanolamine (1-16:0, 2-16:1) | endoplasmic reticulum membrane | 2.3.1.158 | LRO1 | -
diacylglycerol acyltransferase (1-16:0, 2-18:1, 3-18:0), ER membrane | stearoyl-CoA + diglyceride (1-16:0, 2-18:1) -> CoA + triglyceride (1-16:0, 2-18:1, 3-18:0) | endoplasmic reticulum membrane | 2.3.1.20, 2.3.1.22, 2.3.1.26 | ARE1 or ARE2 or DGA1 | -
diacylglycerol acyltransferase (1-16:0, 2-18:1, 3-18:1), ER membrane | oleoyl-CoA + diglyceride (1-16:0, 2-18:1) -> CoA + triglyceride (1-16:0, 2-18:1, 3-18:1) | endoplasmic reticulum membrane | 2.3.1.20, 2.3.1.22, 2.3.1.26 | ARE1 or ARE2 or DGA1 | -
PE (1-16:0, 2-18:1) diacylglycerol (1-16:0, 2-18:1) acyltransferase, ER membrane (reversible) | triglyceride (1-16:0, 2-18:1, 3-18:1) + 1-acylglycerophosphoethanolamine (16:0) -> diglyceride (1-16:0, 2-18:1) + phosphatidylethanolamine (1-16:0, 2-18:1) | endoplasmic reticulum membrane | 2.3.1.158 | LRO1 | -
PE (1-16:0, 2-16:1) diacylglycerol (1-16:0, 2-18:1) acyltransferase, ER membrane | diglyceride (1-16:0, 2-18:1) + phosphatidylethanolamine (1-16:0, 2-16:1) -> triglyceride (1-16:0, 2-18:1, 3-16:1) + 1-acylglycerophosphoethanolamine (16:0) | endoplasmic reticulum membrane | 2.3.1.158 | LRO1 | -
PE (1-16:1, 2-16:1) diacylglycerol (1-16:0, 2-18:1) acyltransferase, ER membrane (reversible) | triglyceride (1-16:0, 2-18:1, 3-16:1) + 1-acylglycerophosphoethanolamine (16:1) -> diglyceride (1-16:0, 2-18:1) + phosphatidylethanolamine (1-16:1, 2-16:1) | endoplasmic reticulum membrane | 2.3.1.158 | LRO1 | -
PE (1-16:1, 2-16:1) diacylglycerol (1-16:0, 2-18:1) acyltransferase, ER membrane | diglyceride (1-16:0, 2-18:1) + phosphatidylethanolamine (1-16:1, 2-16:1) -> triglyceride (1-16:0, 2-18:1, 3-16:1) + 1-acylglycerophosphoethanolamine (16:1) | endoplasmic reticulum membrane | 2.3.1.158 | LRO1 | -
PE (1-18:0, 2-16:1) diacylglycerol (1-16:0, 2-18:1) acyltransferase, ER membrane (reversible) | triglyceride (1-16:0, 2-18:1, 3-16:1) + 1-acylglycerophosphoethanolamine (18:0) -> diglyceride (1-16:0, 2-18:1) + phosphatidylethanolamine (1-18:0, 2-16:1) | endoplasmic reticulum membrane | 2.3.1.158 | LRO1 | -
PE (1-18:0, 2-16:1) diacylglycerol (1-16:0, 2-18:1) acyltransferase, ER membrane | diglyceride (1-16:0, 2-18:1) + phosphatidylethanolamine (1-18:0, 2-16:1) -> triglyceride (1-16:0, 2-18:1, 3-16:1) + 1-acylglycerophosphoethanolamine (18:0) | endoplasmic reticulum membrane | 2.3.1.158 | LRO1 | -
PE (1-18:1, 2-16:1) diacylglycerol (1-16:0, 2-18:1) acyltransferase, ER membrane (reversible) | triglyceride (1-16:0, 2-18:1, 3-16:1) + 1-acylglycerophosphoethanolamine (18:1) -> diglyceride (1-16:0, 2-18:1) + phosphatidylethanolamine (1-18:1, 2-16:1) | endoplasmic reticulum membrane | 2.3.1.158 | LRO1 | -
PE (1-18:1, 2-16:1) diacylglycerol (1-16:0, 2-18:1) acyltransferase, ER membrane | diglyceride (1-16:0, 2-18:1) + phosphatidylethanolamine (1-18:1, 2-16:1) -> triglyceride (1-16:0, 2-18:1, 3-16:1) + 1-acylglycerophosphoethanolamine (18:1) | endoplasmic reticulum membrane | 2.3.1.158 | LRO1 | -
PC (1-16:0, 2-16:1) diacylglycerol (1-16:0, 2-18:1) acyltransferase, ER membrane (reversible) | triglyceride (1-16:0, 2-18:1, 3-16:1) + 1-acylglycerophosphocholine (16:0) -> diglyceride (1-16:0, 2-18:1) + phosphatidylcholine (1-16:0, 2-16:1) | endoplasmic reticulum membrane | 2.3.1.158 | LRO1 | -
PE (1-16:0, 2-18:1) diacylglycerol (1-16:0, 2-18:1) acyltransferase, ER membrane | diglyceride (1-16:0, 2-18:1) + phosphatidylethanolamine (1-16:0, 2-18:1) -> triglyceride (1-16:0, 2-18:1, 3-18:1) + 1-acylglycerophosphoethanolamine (16:0) | endoplasmic reticulum membrane | 2.3.1.158 | LRO1 | -
PE (1-16:1, 2-18:1) diacylglycerol (1-16:0, 2-18:1) acyltransferase, ER membrane (reversible) | triglyceride (1-16:0, 2-18:1, 3-18:1) + 1-acylglycerophosphoethanolamine (16:1) -> diglyceride (1-16:0, 2-18:1) + phosphatidylethanolamine (1-16:1, 2-18:1) | endoplasmic reticulum membrane | 2.3.1.158 | LRO1 | -
PE (1-16:1, 2-18:1) diacylglycerol (1-16:0, 2-18:1) acyltransferase, ER membrane | diglyceride (1-16:0, 2-18:1) + phosphatidylethanolamine (1-16:1, 2-18:1) -> triglyceride (1-16:0, 2-18:1, 3-18:1) + 1-acylglycerophosphoethanolamine (16:1) | endoplasmic reticulum membrane | 2.3.1.158 | LRO1 | -
PE (1-18:0, 2-18:1) diacylglycerol (1-16:0, 2-18:1) acyltransferase, ER membrane (reversible) | triglyceride (1-16:0, 2-18:1, 3-18:1) + 1-acylglycerophosphoethanolamine (18:0) -> diglyceride (1-16:0, 2-18:1) + phosphatidylethanolamine (1-18:0, 2-18:1) | endoplasmic reticulum membrane | 2.3.1.158 | LRO1 | -
PE (1-18:0, 2-18:1) diacylglycerol (1-16:0, 2-18:1) acyltransferase, ER membrane | diglyceride (1-16:0, 2-18:1) + phosphatidylethanolamine (1-18:0, 2-18:1) -> triglyceride (1-16:0, 2-18:1, 3-18:1) + 1-acylglycerophosphoethanolamine (18:0) | endoplasmic reticulum membrane | 2.3.1.158 | LRO1 | -
PE (1-18:1, 2-18:1) diacylglycerol (1-16:0, 2-18:1) acyltransferase, ER membrane (reversible) | triglyceride (1-16:0, 2-18:1, 3-18:1) + 1-acylglycerophosphoethanolamine (18:1) -> diglyceride (1-16:0, 2-18:1) + phosphatidylethanolamine (1-18:1, 2-18:1) | endoplasmic reticulum membrane | 2.3.1.158 | LRO1 | -
PE (1-18:1, 2-18:1) diacylglycerol (1-16:0, 2-18:1) acyltransferase, ER membrane | diglyceride (1-16:0, 2-18:1) + phosphatidylethanolamine (1-18:1, 2-18:1) -> triglyceride (1-16:0, 2-18:1, 3-18:1) + 1-acylglycerophosphoethanolamine (18:1) | endoplasmic reticulum membrane | 2.3.1.158 | LRO1 | -
PC (1-16:0, 2-18:1) diacylglycerol (1-16:0, 2-18:1) acyltransferase, ER membrane (reversible) | triglyceride (1-16:0, 2-18:1, 3-18:1) + 1-acylglycerophosphocholine (16:0) -> diglyceride (1-16:0, 2-18:1) + phosphatidylcholine (1-16:0, 2-18:1) | endoplasmic reticulum membrane | 2.3.1.158 | LRO1 | -
PC (1-16:0, 2-16:1) diacylglycerol (1-16:0, 2-18:1) acyltransferase, ER membrane | diglyceride (1-16:0, 2-18:1) + phosphatidylcholine (1-16:0, 2-16:1) -> triglyceride (1-16:0, 2-18:1, 3-16:1) + 1-acylglycerophosphocholine (16:0) | endoplasmic reticulum membrane | 2.3.1.158 | LRO1 | -
PC (1-18:0, 2-16:1) diacylglycerol (1-16:0, 2-18:1) acyltransferase, ER membrane (reversible) | triglyceride (1-16:0, 2-18:1, 3-16:1) + 1-acylglycerophosphocholine (18:0) -> diglyceride (1-16:0, 2-18:1) + phosphatidylcholine (1-18:0, 2-16:1) | endoplasmic reticulum membrane | 2.3.1.158 | LRO1 | -
PC (1-16:1, 2-16:1) diacylglycerol (1-16:0, 2-18:1) acyltransferase, ER membrane | diglyceride (1-16:0, 2-18:1) + phosphatidylcholine (1-16:1, 2-16:1) -> triglyceride (1-16:0, 2-18:1, 3-16:1) + 1-acylglycerophosphocholine (16:1) | endoplasmic reticulum membrane | 2.3.1.158 | LRO1 | -
PC (1-18:1, 2-16:1) diacylglycerol (1-16:0, 2-18:1) acyltransferase, ER membrane (reversible) | triglyceride (1-16:0, 2-18:1, 3-16:1) + 1-acylglycerophosphocholine (18:1) -> diglyceride (1-16:0, 2-18:1) + phosphatidylcholine (1-18:1, 2-16:1) | endoplasmic reticulum membrane | 2.3.1.158 | LRO1 | -
PC (1-18:0, 2-16:1) diacylglycerol (1-16:0, 2-18:1) acyltransferase, ER membrane | diglyceride (1-16:0, 2-18:1) + phosphatidylcholine (1-18:0, 2-16:1) -> triglyceride (1-16:0, 2-18:1, 3-16:1) + 1-acylglycerophosphocholine (18:0) | endoplasmic reticulum membrane | 2.3.1.158 | LRO1 | -
PC (1-18:0, 2-18:1) diacylglycerol (1-16:0, 2-18:1) acyltransferase, ER membrane (reversible) | triglyceride (1-16:0, 2-18:1, 3-18:1) + 1-acylglycerophosphocholine (18:0) -> diglyceride (1-16:0, 2-18:1) + phosphatidylcholine (1-18:0, 2-18:1) | endoplasmic reticulum membrane | 2.3.1.158 | LRO1 | -
PC (1-18:1, 2-16:1) diacylglycerol (1-16:0, 2-18:1) acyltransferase, ER membrane | diglyceride (1-16:0, 2-18:1) + phosphatidylcholine (1-18:1, 2-16:1) -> triglyceride (1-16:0, 2-18:1, 3-16:1) + 1-acylglycerophosphocholine (18:1) | endoplasmic reticulum membrane | 2.3.1.158 | LRO1 | -
PC (1-18:1, 2-18:1) diacylglycerol (1-16:0, 2-18:1) acyltransferase, ER membrane (reversible) | triglyceride (1-16:0, 2-18:1, 3-18:1) + 1-acylglycerophosphocholine (18:1) -> diglyceride (1-16:0, 2-18:1) + phosphatidylcholine (1-18:1, 2-18:1) | endoplasmic reticulum membrane | 2.3.1.158 | LRO1 | -
PC (1-16:0, 2-18:1) diacylglycerol (1-16:0, 2-18:1) acyltransferase, ER membrane | diglyceride (1-16:0, 2-18:1) + phosphatidylcholine (1-16:0, 2-18:1) -> triglyceride (1-16:0, 2-18:1, 3-18:1) + 1-acylglycerophosphocholine (16:0) | endoplasmic reticulum membrane | 2.3.1.158 | LRO1 | -
PC (1-16:1, 2-18:1) diacylglycerol (1-16:0, 2-18:1) acyltransferase, ER membrane (reversible) | triglyceride (1-16:0, 2-18:1, 3-18:1) + 1-acylglycerophosphocholine (16:1) -> diglyceride (1-16:0, 2-18:1) + phosphatidylcholine (1-16:1, 2-18:1) | endoplasmic reticulum membrane | 2.3.1.158 | LRO1 | -
PC (1-16:1, 2-18:1) diacylglycerol (1-16:0, 2-18:1) acyltransferase, ER membrane | diglyceride (1-16:0, 2-18:1) + phosphatidylcholine (1-16:1, 2-18:1) -> triglyceride (1-16:0, 2-18:1, 3-18:1) + 1-acylglycerophosphocholine (16:1) | endoplasmic reticulum membrane | 2.3.1.158 | LRO1 | -
PC (1-16:1, 2-16:1) diacylglycerol (1-16:1, 2-18:1) acyltransferase, ER membrane (reversible) | triglyceride (1-16:1, 2-18:1, 3-16:1) + 1-acylglycerophosphocholine (16:1) -> diglyceride (1-16:1, 2-18:1) + phosphatidylcholine (1-16:1, 2-16:1) | endoplasmic reticulum membrane | 2.3.1.158 | LRO1 | -
diacylglycerol acyltransferase (1-16:1, 2-18:1, 3-16:0), ER membrane | palmitoyl-CoA + diglyceride (1-16:1, 2-18:1) -> CoA + triglyceride (1-16:1, 2-18:1, 3-16:0) | endoplasmic reticulum membrane | 2.3.1.20, 2.3.1.22, 2.3.1.26 | ARE1 or ARE2 or DGA1 | -
diacylglycerol acyltransferase (1-16:1, 2-18:1, 3-16:1), ER membrane | palmitoleoyl-CoA(4-) + diglyceride (1-16:1, 2-18:1) -> CoA + triglyceride (1-16:1, 2-18:1, 3-16:1) | endoplasmic reticulum membrane | 2.3.1.20, 2.3.1.22, 2.3.1.26 | ARE1 or ARE2 or DGA1 | -
PE (1-16:0, 2-16:1) diacylglycerol (1-16:1, 2-18:1) acyltransferase, ER membrane (reversible) | triglyceride (1-16:1, 2-18:1, 3-16:1) + 1-acylglycerophosphoethanolamine (16:0) -> diglyceride (1-16:1, 2-18:1) + phosphatidylethanolamine (1-16:0, 2-16:1) | endoplasmic reticulum membrane | 2.3.1.158 | LRO1 | -
diacylglycerol acyltransferase (1-16:1, 2-18:1, 3-18:0), ER membrane | stearoyl-CoA + diglyceride (1-16:1, 2-18:1) -> CoA + triglyceride (1-16:1, 2-18:1, 3-18:0) | endoplasmic reticulum membrane | 2.3.1.20, 2.3.1.22, 2.3.1.26 | ARE1 or ARE2 or DGA1 | -
diacylglycerol acyltransferase (1-16:1, 2-18:1, 3-18:1), ER membrane | oleoyl-CoA + diglyceride (1-16:1, 2-18:1) -> CoA + triglyceride (1-16:1, 2-18:1, 3-18:1) | endoplasmic reticulum membrane | 2.3.1.20, 2.3.1.22, 2.3.1.26 | ARE1 or ARE2 or DGA1 | -
PE (1-16:0, 2-18:1) diacylglycerol (1-16:1, 2-18:1) acyltransferase, ER membrane (reversible) | triglyceride (1-16:1, 2-18:1, 3-18:1) + 1-acylglycerophosphoethanolamine (16:0) -> diglyceride (1-16:1, 2-18:1) + phosphatidylethanolamine (1-16:0, 2-18:1) | endoplasmic reticulum membrane | 2.3.1.158 | LRO1 | -
PE (1-16:0, 2-16:1) diacylglycerol (1-16:1, 2-18:1) acyltransferase, ER membrane | diglyceride (1-16:1, 2-18:1) + phosphatidylethanolamine (1-16:0, 2-16:1) -> triglyceride (1-16:1, 2-18:1, 3-16:1) + 1-acylglycerophosphoethanolamine (16:0) | endoplasmic reticulum membrane | 2.3.1.158 | LRO1 | -
PE (1-16:1, 2-16:1) diacylglycerol (1-16:1, 2-18:1) acyltransferase, ER membrane (reversible) | triglyceride (1-16:1, 2-18:1, 3-16:1) + 1-acylglycerophosphoethanolamine (16:1) -> diglyceride (1-16:1, 2-18:1) + phosphatidylethanolamine (1-16:1, 2-16:1) | endoplasmic reticulum membrane | 2.3.1.158 | LRO1 | -
PE (1-16:1, 2-16:1) diacylglycerol (1-16:1, 2-18:1) acyltransferase, ER membrane | diglyceride (1-16:1, 2-18:1) + phosphatidylethanolamine (1-16:1, 2-16:1) -> triglyceride (1-16:1, 2-18:1, 3-16:1) + 1-acylglycerophosphoethanolamine (16:1) | endoplasmic reticulum membrane | 2.3.1.158 | LRO1 | -
PE (1-18:0, 2-16:1) diacylglycerol (1-16:1, 2-18:1) acyltransferase, ER membrane (reversible) | triglyceride (1-16:1, 2-18:1, 3-16:1) + 1-acylglycerophosphoethanolamine (18:0) -> diglyceride (1-16:1, 2-18:1) + phosphatidylethanolamine (1-18:0, 2-16:1) | endoplasmic reticulum membrane | 2.3.1.158 | LRO1 | -
PE (1-18:0, 2-16:1) diacylglycerol (1-16:1, 2-18:1) acyltransferase, ER membrane | diglyceride (1-16:1, 2-18:1) + phosphatidylethanolamine (1-18:0, 2-16:1) -> triglyceride (1-16:1, 2-18:1, 3-16:1) + 1-acylglycerophosphoethanolamine (18:0) | endoplasmic reticulum membrane | 2.3.1.158 | LRO1 | -
PE (1-18:1, 2-16:1) diacylglycerol (1-16:1, 2-18:1) acyltransferase, ER membrane (reversible) | triglyceride (1-16:1, 2-18:1, 3-16:1) + 1-acylglycerophosphoethanolamine (18:1) -> diglyceride (1-16:1, 2-18:1) + phosphatidylethanolamine (1-18:1, 2-16:1) | endoplasmic reticulum membrane | 2.3.1.158 | LRO1 | -
PE (1-18:1, 2-16:1) diacylglycerol (1-16:1, 2-18:1) acyltransferase, ER membrane | diglyceride (1-16:1, 2-18:1) + phosphatidylethanolamine (1-18:1, 2-16:1) -> triglyceride (1-16:1, 2-18:1, 3-16:1) + 1-acylglycerophosphoethanolamine (18:1) | endoplasmic reticulum membrane | 2.3.1.158 | LRO1 | -
PC (1-16:0, 2-16:1) diacylglycerol (1-16:1, 2-18:1) acyltransferase, ER membrane (reversible) | triglyceride (1-16:1, 2-18:1, 3-16:1) + 1-acylglycerophosphocholine (16:0) -> diglyceride (1-16:1, 2-18:1) + phosphatidylcholine (1-16:0, 2-16:1) | endoplasmic reticulum membrane | 2.3.1.158 | LRO1 | -
PE (1-16:0, 2-18:1) diacylglycerol (1-16:1, 2-18:1) acyltransferase, ER membrane | diglyceride (1-16:1, 2-18:1) + phosphatidylethanolamine (1-16:0, 2-18:1) -> triglyceride (1-16:1, 2-18:1, 3-18:1) + 1-acylglycerophosphoethanolamine (16:0) | endoplasmic reticulum membrane | 2.3.1.158 | LRO1 | -
PE (1-16:1, 2-18:1) diacylglycerol (1-16:1, 2-18:1) acyltransferase, ER membrane (reversible) | triglyceride (1-16:1, 2-18:1, 3-18:1) + 1-acylglycerophosphoethanolamine (16:1) -> diglyceride (1-16:1, 2-18:1) + phosphatidylethanolamine (1-16:1, 2-18:1) | endoplasmic reticulum membrane | 2.3.1.158 | LRO1 | -
PE (1-16:1, 2-18:1) diacylglycerol (1-16:1, 2-18:1) acyltransferase, ER membrane | diglyceride (1-16:1, 2-18:1) + phosphatidylethanolamine (1-16:1, 2-18:1) -> triglyceride (1-16:1, 2-18:1, 3-18:1) + 1-acylglycerophosphoethanolamine (16:1) | endoplasmic reticulum membrane | 2.3.1.158 | LRO1 | -
PE (1-18:0, 2-18:1) diacylglycerol (1-16:1, 2-18:1) acyltransferase, ER membrane (reversible) | triglyceride (1-16:1, 2-18:1, 3-18:1) + 1-acylglycerophosphoethanolamine (18:0) -> diglyceride (1-16:1, 2-18:1) + phosphatidylethanolamine (1-18:0, 2-18:1) | endoplasmic reticulum membrane | 2.3.1.158 | LRO1 | -
PE (1-18:0, 2-18:1) diacylglycerol (1-16:1, 2-18:1) acyltransferase, ER membrane | diglyceride (1-16:1, 2-18:1) + phosphatidylethanolamine (1-18:0, 2-18:1) -> triglyceride (1-16:1, 2-18:1, 3-18:1) + 1-acylglycerophosphoethanolamine (18:0) | endoplasmic reticulum membrane | 2.3.1.158 | LRO1 | -
PE (1-18:1, 2-18:1) diacylglycerol (1-16:1, 2-18:1) acyltransferase, ER membrane (reversible) | triglyceride (1-16:1, 2-18:1, 3-18:1) + 1-acylglycerophosphoethanolamine (18:1) -> diglyceride (1-16:1, 2-18:1) + phosphatidylethanolamine (1-18:1, 2-18:1) | endoplasmic reticulum membrane | 2.3.1.158 | LRO1 | -
PE (1-18:1, 2-18:1) diacylglycerol (1-16:1, 2-18:1) acyltransferase, ER membrane | diglyceride (1-16:1, 2-18:1) + phosphatidylethanolamine (1-18:1, 2-18:1) -> triglyceride (1-16:1, 2-18:1, 3-18:1) + 1-acylglycerophosphoethanolamine (18:1) | endoplasmic reticulum membrane | 2.3.1.158 | LRO1 | -
PC (1-16:0, 2-18:1) diacylglycerol (1-16:1, 2-18:1) acyltransferase, ER membrane (reversible) | triglyceride (1-16:1, 2-18:1, 3-18:1) + 1-acylglycerophosphocholine (16:0) -> diglyceride (1-16:1, 2-18:1) + phosphatidylcholine (1-16:0, 2-18:1) | endoplasmic reticulum membrane | 2.3.1.158 | LRO1 | -
PC (1-16:0, 2-16:1) diacylglycerol (1-16:1, 2-18:1) acyltransferase, ER membrane | diglyceride (1-16:1, 2-18:1) + phosphatidylcholine (1-16:0, 2-16:1) -> triglyceride (1-16:1, 2-18:1, 3-16:1) + 1-acylglycerophosphocholine (16:0) | endoplasmic reticulum membrane | 2.3.1.158 | LRO1 | -
PC (1-18:0, 2-16:1) diacylglycerol (1-16:1, 2-18:1) acyltransferase, ER membrane (reversible) | triglyceride (1-16:1, 2-18:1, 3-16:1) + 1-acylglycerophosphocholine (18:0) -> diglyceride (1-16:1, 2-18:1) + phosphatidylcholine (1-18:0, 2-16:1) | endoplasmic reticulum membrane | 2.3.1.158 | LRO1 | -
PC (1-16:1, 2-16:1) diacylglycerol (1-16:1, 2-18:1) acyltransferase, ER membrane | diglyceride (1-16:1, 2-18:1) + phosphatidylcholine (1-16:1, 2-16:1) -> triglyceride (1-16:1, 2-18:1, 3-16:1) + 1-acylglycerophosphocholine (16:1) | endoplasmic reticulum membrane | 2.3.1.158 | LRO1 | -
PC (1-18:1, 2-16:1) diacylglycerol (1-16:1, 2-18:1) acyltransferase, ER membrane (reversible) | triglyceride (1-16:1, 2-18:1, 3-16:1) + 1-acylglycerophosphocholine (18:1) -> diglyceride (1-16:1, 2-18:1) + phosphatidylcholine (1-18:1, 2-16:1) | endoplasmic reticulum membrane | 2.3.1.158 | LRO1 | -
PC (1-18:0, 2-16:1) diacylglycerol (1-16:1, 2-18:1) acyltransferase, ER membrane | diglyceride (1-16:1, 2-18:1) + phosphatidylcholine (1-18:0, 2-16:1) -> triglyceride (1-16:1, 2-18:1, 3-16:1) + 1-acylglycerophosphocholine (18:0) | endoplasmic reticulum membrane | 2.3.1.158 | LRO1 | -
PC (1-18:0, 2-18:1) diacylglycerol (1-16:1, 2-18:1) acyltransferase, ER membrane (reversible) | triglyceride (1-16:1, 2-18:1, 3-18:1) + 1-acylglycerophosphocholine (18:0) -> diglyceride (1-16:1, 2-18:1) + phosphatidylcholine (1-18:0, 2-18:1) | endoplasmic reticulum membrane | 2.3.1.158 | LRO1 | -
PC (1-18:1, 2-16:1) diacylglycerol (1-16:1, 2-18:1) acyltransferase, ER membrane | diglyceride (1-16:1, 2-18:1) + phosphatidylcholine (1-18:1, 2-16:1) -> triglyceride (1-16:1, 2-18:1, 3-16:1) + 1-acylglycerophosphocholine (18:1) | endoplasmic reticulum membrane | 2.3.1.158 | LRO1 | -
PC (1-18:1, 2-18:1) diacylglycerol (1-16:1, 2-18:1) acyltransferase, ER membrane (reversible) | triglyceride (1-16:1, 2-18:1, 3-18:1) + 1-acylglycerophosphocholine (18:1) -> diglyceride (1-16:1, 2-18:1) + phosphatidylcholine (1-18:1, 2-18:1) | endoplasmic reticulum membrane | 2.3.1.158 | LRO1 | -

Subsystem: Glycerolipid metabolism